Organism: Rodentibacter heylii G1, genome GCF_010587025.1 (Gammaproteobacteria); 9 of 12 orthologous groups of one pathway present.

- CpaA, Flp/Tad pilus assembly peptidase CpaA/TadV (COG4960): FEE42_RS09770 (WP_059368111.1, 143 aa)
- CpaC, Flp/Tad pilus assembly secretin CpaC/RcpA (COG4964): FEE42_RS09780 (WP_135969552.1, 467 aa)
- CpaE, Flp/Tad pilus assembly ATPase CpaE/TadZ, contains N-terminal REC/TadZ_N domain (COG4963): FEE42_RS09790 (WP_135969553.1, 374 aa)
- CpaF, Flp/Tad pilus assembly ATPase CpaF/TadA (COG4962): FEE42_RS09795 (WP_059368096.1, 426 aa)
- RcpB, Flp/Tad pilus assembly protein RcpB (COG6008): FEE42_RS09785 (WP_059368100.1, 162 aa)
- TadB, Flp/Tad pilus assembly platform protein TadB (COG4965): FEE42_RS09800 (WP_059368094.1, 294 aa)
- TadD, Flp/Tad pilus assembly pilotin TadD, contains TPR repeats (COG5010): FEE42_RS09810 (WP_164028380.1, 253 aa)
- TadE, Flp/Tad pilus assembly protein TadE/TadG (TadG includes C-terminal von Willebrand factor A (vWFA) domain) (COG4961): FEE42_RS09825 (WP_059368088.1, 527 aa)
- TadF, Flp/Tad pilus pilin protein TadF (COG6007): FEE42_RS09820 (WP_077583138.1, 183 aa)
Not found in this genome: CpaB (COG3745), Flp (COG3847), TadC (COG2064)

Pathway or system: Flp/Tad pili.
